A KEGG organism pathway
Organism: Macaca fascicularis (crab-eating macaque) (Eukaryotes > Animals > Mammals > Primates)
Projected from a reference pathway through KEGG orthologs, so not all of it need apply to this organism.

Interactions and regulation (reference wiring, genes placed by orthology)
* Key: -> activation, -| inhibition, => induced expression, =| repressed expression, --- binding, -+- dissociation, ..> indirect effect, -/- lost interaction, ... state change.
* TLR2 -> MYD88
* MYD88 -> IRAK4/IRAK1
* IRAK4/IRAK1 -> TAB1/TAB2
* NFKB1/RELA -+- NFKBIB/NFKBIA/NFKBIE
* NFKB1/RELA => TNF; IL6
* FAS -> FADD
* FADD -> CASP8
* CASP8 -> CASP3; BID
* BID -> BAX/BAK1
* BAX/BAK1 -> CYCS group (CYCS, 102117102 [CYC], 102120841 [CYC], 102123704 [CYC], 102125088 [CYC], 102127614 [CYC], 102136392 [CYC], 102141866 [CYC], 107127908 [CYC], 107130218 [CYC]) (indirect effect)
* CYCS group -> APAF1
* APAF1 -> CASP9
* CASP9 -> CASP3
* EIF2AK2 -> FADD
* RIGI -> MAVS
* MAVS -> the complex of TRAF6 + MAP3K7 + TAB1/TAB2; TRAF3
* the complex of TRAF6 + MAP3K7 + TAB1/TAB2 -> CHUK group (CHUK, IKBKB, IKBKG, 135964355 [IKBKG]) (phosphorylation)
* CHUK group phosphorylates NFKBIB/NFKBIA/NFKBIE
* TRAF3 -> the complex of TBK1 + IKBKE
* the complex of TBK1 + IKBKE -> IRF7; IRF3 (phosphorylation)
* IRF3 => IFNA8 group (IFNA8, IFNA2, IFNA6, 102115289 [IFNA], 102140303 [IFNA], 102141352 [IFNA], 102141744 [IFNA], 102144479 [IFNA], 102144833 [IFNA], 102145208 [IFNA], 102145962 [IFNA], 102146344 [IFNA], 102146717 [IFNA], 102147079 [IFNA], 123569038 [IFNA], 135967426 [IFNA]); IFNB1
* IRF7 => IFNA8 group; IFNB1
* IFNA2 group (IFNA8, IFNA2, IFNA6, IFNB1, 102115289 [IFNA], 102140303 [IFNA], 102141352 [IFNA], 102141744 [IFNA], 102144479 [IFNA], 102144833 [IFNA], 102145208 [IFNA], 102145962 [IFNA], 102146344 [IFNA], 102146717 [IFNA], 102147079 [IFNA], 123569038 [IFNA], 135967426 [IFNA]) -> IFNAR1/IFNAR2
* IFNAR1/IFNAR2 -> JAK1; TYK2
* JAK1 -> the complex of STAT1 + STAT2 + IRF9
* the complex of STAT1 + STAT2 + IRF9 => EIF2AK2; OAS1/OAS3/OAS2; IRF7; CXCL10; ISG15
* TYK2 -> the complex of STAT1 + STAT2 + IRF9
* the complex of TAP1/TAP2 + TAPBP --- the complex of PDIA3 + CALR
* the complex of PDIA3 + CALR --- Mafa group (Mafa, MAFA-F, Mafa-B, Mafa-E, MAFA-B, 102116527 [MHC1], 102117143 [MHC1], 102140002 [MHC1], 102141835 [MHC1], 135964326 [MHC1], 135970329 [MHC1], 135970331 [MHC1], 135970333 [MHC1], 135970336 [MHC1], 135970341 [MHC1], 135970343 [MHC1], 135970345 [MHC1])
* Mafa group --- B2M
* the complex of SIN3A + SAP30/SAP30L + CIRSR + NCOR2 + HDAC1 group (HDAC1, HDAC2, 102121501 [HDAC1_2], 102125090 [HDAC1_2], 102132397 [HDAC1_2]) -| RBPJL/RBPJ
* RBPJL/RBPJ => CR2; HES1; FCER2; RUNX3; MYC
* USP7 -> TP53
* TP53 => CDKN1A; GADD45B/GADD45A/GADD45G; BAX; BAK1; DDB2; POLK
* TRAF3/TRAF5 -> PIK3CA group (PIK3CA, PIK3CB, PIK3CD, PIK3R1, PIK3R2, PIK3R3); MAP3K14 (indirect effect)
* MAP3K14 -> CHUK (phosphorylation)
* CHUK -> RELB/NFKB2 (phosphorylation)
* RELB/NFKB2 => FCER2; ENTPD1/ENTPD8/ENTPD3; CD40; CD44; ITGAL; CD58; ICAM1; VIM; TNFAIP3; BCL2
* PIK3CA group -> Phosphatidylinositol-3,4,5-trisphosphate
* Phosphatidylinositol-3,4,5-trisphosphate -> AKT2/AKT1/AKT3
* NFKB1/RELA => FCER2; ENTPD1/ENTPD8/ENTPD3; CD40; CD44; ITGAL; CD58; ICAM1; VIM; TNFAIP3; BCL2
* MDM2 -| TP53 (ubiquitination)
* TRADD -> MAP3K14 (indirect effect)
* TRADD -> the complex of TRAF6 + TAB1/TAB2 + MAP3K7; the complex of TRAF2 + RIPK1
* the complex of TRAF2 + RIPK1 -> MAP2K3/MAP2K6
* MAP2K3/MAP2K6 -> MAPK12 group (MAPK12, MAPK13, MAPK14, MAPK11) (phosphorylation)
* MAPK12 group -> JUN (phosphorylation)
* JUN => FCER2; ENTPD1/ENTPD8/ENTPD3; CD40; CD44; ITGAL; CD58; ICAM1; VIM; TNFAIP3; BCL2
* MAP3K7 -> CHUK group; MAP2K4/MAP2K7 (phosphorylation)
* MAP2K4/MAP2K7 -> MAPK9/MAPK10/MAPK8 (phosphorylation)
* MAPK9/MAPK10/MAPK8 -> JUN (phosphorylation)
* NEDD4 -| LYN; SYK (ubiquitination)
* SYK -> PIK3CA group
* PIK3CA group -> RAC1/102134837 [RAC1]
* LYN -> PIK3CA group
* JAK3 -> the complex of STAT1 + STAT3
* SKP2 -| CDKN1B (ubiquitination)
* CDKN1B -| the complex of CDK4/CDK6 + CCND1/CCND2/CCND3; the complex of CDK2 + CCNA1 group (CCNA1, CCNA2, CCNE1, CCNE2)
* the complex of CDK2 + CCNA1 group phosphorylates RB1
* RB1 -+- E2F1/E2F2/E2F3
* the complex of CDK4/CDK6 + CCND1/CCND2/CCND3 phosphorylates RB1
* CDKN1A -| the complex of CDK4/CDK6 + CCND1/CCND2/CCND3; the complex of CDK2 + CCNA1 group
* SKP2 -> RB1 (ubiquitination)
* 102118733 [IGH] group (102118733 [IGH], 102122532 [IGH], 102124047 [IGH], 102124737 [IGH], 102125506 [IGH], 102127638 [IGH], 102128954 [IGH], 102129333 [IGH], 102132406 [IGH], 102135686 [IGH], 102136084 [IGH], 102136483 [IGH], 102136874 [IGH], 102137633 [IGH], 102139130 [IGH], 102140263 [IGH], 102141453 [IGH], 107128638 [IGH], 107130290 [IGH], 123574606 [IGH], 135971582 [IGH]) -> LYN; SYK
* SYK -> the complex of BTK + BLNK
* SYK -> SYK (indirect effect)
* the complex of BTK + BLNK -> PLCG2
* PLCG2 -> D-myo-Inositol 1,4,5-trisphosphate
* LYN -> the complex of BTK + BLNK
* LYN -> LYN (indirect effect)

Genes
* PIK3CA (102122725): phosphatidylinositol 4,5-bisphosphate 3-kinase catalytic subunit alpha isoform isoform X1 [K00922; EC 2.7.1.153]
* PIK3CB (102142026): phosphatidylinositol 4,5-bisphosphate 3-kinase catalytic subunit beta isoform [K00922; EC 2.7.1.153]
* PIK3CD (102143464): phosphatidylinositol 4,5-bisphosphate 3-kinase catalytic subunit delta isoform isoform X1 [K00922; EC 2.7.1.153]
* ENTPD1 (102132860): ectonucleoside triphosphate diphosphohydrolase 1 isoform X3 [K01510; EC 3.6.1.5]
* ENTPD8 (102134382): ectonucleoside triphosphate diphosphohydrolase 8 isoform X1 [K01510; EC 3.6.1.5]
* ENTPD3 (102138702): ectonucleoside triphosphate diphosphohydrolase 3 isoform X1 [K01510; EC 3.6.1.5]
* APAF1 (102137473): apoptotic protease-activating factor 1 isoform X1 [K02084]
* CDK4 (101925733): cyclin-dependent kinase 4 [K02089; EC 2.7.11.22]
* CDK6 (102140874): cyclin-dependent kinase 6 [K02091; EC 2.7.11.22]
* BAX (102132255): apoptosis regulator BAX isoform X7 [K02159]
* BCL2 (102138212): apoptosis regulator Bcl-2 [K02161]
* CASP3 (102144182): caspase-3 isoform X1 [K02187; EC 3.4.22.56]
* CDK2 (102139233): cyclin-dependent kinase 2 isoform X1 [K02206; EC 2.7.11.22]
* FADD (101866285): FAS-associated death domain protein [K02373]
* NFKB1 (102138273): nuclear factor NF-kappa-B p105 subunit isoform X3 [K02580]
* NFKBIB (102130059): NF-kappa-B inhibitor beta isoform X1 [K02581]
* PIK3R1 (101866246): phosphatidylinositol 3-kinase regulatory subunit alpha isoform X2 [K02649]
* PIK3R2 (102124804): phosphatidylinositol 3-kinase regulatory subunit beta [K02649]
* PIK3R3 (102137291): phosphatidylinositol 3-kinase regulatory subunit gamma isoform X1 [K02649]
* RIPK1 (101926590): receptor-interacting serine/threonine-protein kinase 1 isoform X1 [K02861; EC 2.7.11.1]
* PSMD2 (102137573): 26S proteasome non-ATPase regulatory subunit 2 isoform X1 [K03028]
* PSMD4 (102138179): 26S proteasome non-ATPase regulatory subunit 4 isoform X1 [K03029]
* PSMD14 (102130095): 26S proteasome non-ATPase regulatory subunit 14 isoform X1 [K03030]
* PSMD8 (102129176): 26S proteasome non-ATPase regulatory subunit 8 [K03031]
* PSMD1 (102124843): 26S proteasome non-ATPase regulatory subunit 1 [K03032]
* PSMD3 (102122711): 26S proteasome non-ATPase regulatory subunit 3 [K03033]
* PSMD12 (101925535): 26S proteasome non-ATPase regulatory subunit 12 [K03035]
* PSMD11 (102128230): 26S proteasome non-ATPase regulatory subunit 11 isoform X1 [K03036]
* PSMD6 (101866673): 26S proteasome non-ATPase regulatory subunit 6 isoform X1 [K03037]
* PSMD7 (102123783): 26S proteasome non-ATPase regulatory subunit 7 isoform X1 [K03038]
* PSMD13 (102141324): 26S proteasome non-ATPase regulatory subunit 13 isoform X1 [K03039]
* PSMC2 (101867279): 26S proteasome regulatory subunit 7 [K03061]
* PSMC1 (101925039): 26S proteasome regulatory subunit 4 isoform X1 [K03062]
* 107129296: 26S proteasome regulatory subunit 4 [K03062]
* PSMC4 (101864886): 26S proteasome regulatory subunit 6B [K03063]
* PSMC6 (102122953): 26S proteasome regulatory subunit 10B isoform X2 [K03064]
* 102124883: LOW QUALITY PROTEIN: 26S proteasome regulatory subunit 10B [K03064]
* PSMC3 (101865964): 26S proteasome regulatory subunit 6A [K03065]
* PSMC5 (101865051): 26S proteasome regulatory subunit 8 isoform X2 [K03066]
* TNF (102139631): tumor necrosis factor [K03156]
* CD40 (102118696): tumor necrosis factor receptor superfamily member 5 isoform X1 [K03160]
* TRADD (102125087): tumor necrosis factor receptor type 1-associated DEATH domain protein isoform X2 [K03171]
* TRAF2 (101925175): TNF receptor-associated factor 2 isoform X4 [K03173; EC 2.3.2.27]
* TRAF3 (102141355): TNF receptor-associated factor 3 isoform X1 [K03174]
* TRAF6 (102128596): TNF receptor-associated factor 6 [K03175; EC 2.3.2.27]
* POLK (101925142): DNA polymerase kappa isoform X1 [K03511; EC 2.7.7.7]
* SKP2 (102114882): S-phase kinase-associated protein 2 isoform X1 [K03875]
* CR2 (102145559): complement receptor type 2 isoform X1 [K04012]
* MYC (102127966): myc proto-oncogene protein [K04377]
* FAS (135964343): tumor necrosis factor receptor superfamily member 6 isoform X1 [K04390]
* RAC1 (101866593): ras-related C3 botulinum toxin substrate 1 isoform X2 [K04392]
* 102134837: ras-related C3 botulinum toxin substrate 1-like [K04392]
* CASP8 (101865354): caspase-8 isoform X3 [K04398; EC 3.4.22.61]
* CASP9 (102126830): caspase-9 isoform X1 [K04399; EC 3.4.22.62]
* GADD45B (102115080): growth arrest and DNA damage-inducible protein GADD45 beta [K04402]
* GADD45A (102128083): growth arrest and DNA damage-inducible protein GADD45 alpha [K04402]
* GADD45G (102135480): growth arrest and DNA damage-inducible protein GADD45 gamma [K04402]
* TAB1 (102122493): TGF-beta-activated kinase 1 and MAP3K7-binding protein 1 isoform X1 [K04403]
* TAB2 (101865975): TGF-beta-activated kinase 1 and MAP3K7-binding protein 2 [K04404]
* MAP3K7 (102140498): mitogen-activated protein kinase kinase kinase 7 isoform X1 [K04427; EC 2.7.11.25]
* MAP2K4 (102125035): dual specificity mitogen-activated protein kinase kinase 4 isoform X1 [K04430; EC 2.7.12.2]
* MAP2K7 (102126975): dual specificity mitogen-activated protein kinase kinase 7 isoform X2 [K04431; EC 2.7.12.2]
* MAP2K3 (102116823): dual specificity mitogen-activated protein kinase kinase 3 isoform X1 [K04432; EC 2.7.12.2]
* MAP2K6 (101925060): dual specificity mitogen-activated protein kinase kinase 6 isoform X4 [K04433; EC 2.7.12.2]
* MAPK9 (102118497): mitogen-activated protein kinase 9 isoform X1 [K04440; EC 2.7.11.24]
* MAPK10 (102121272): mitogen-activated protein kinase 10 isoform X1 [K04440; EC 2.7.11.24]
* MAPK8 (102126339): mitogen-activated protein kinase 8 isoform X2 [K04440; EC 2.7.11.24]
* MAPK12 (101867305): mitogen-activated protein kinase 12 isoform X1 [K04441; EC 2.7.11.24]
* MAPK13 (101867352): mitogen-activated protein kinase 13 isoform X2 [K04441; EC 2.7.11.24]
* MAPK14 (101926770): mitogen-activated protein kinase 14 isoform X3 [K04441; EC 2.7.11.24]
* MAPK11 (102134421): mitogen-activated protein kinase 11 isoform X1 [K04441; EC 2.7.11.24]
* JUN (102126446): transcription factor Jun [K04448]
* TP53 (102135998): cellular tumor antigen P53 [K04451]
* AKT2 (102132744): RAC-beta serine/threonine-protein kinase isoform X1 [K04456; EC 2.7.11.1]
* AKT1 (102142406): RAC-alpha serine/threonine-protein kinase [K04456; EC 2.7.11.1]
* AKT3 (102144461): RAC-gamma serine/threonine-protein kinase isoform X4 [K04456; EC 2.7.11.1]
* MAP3K14 (102145584): mitogen-activated protein kinase kinase kinase 14 [K04466; EC 2.7.11.25]
* CHUK (102115964): inhibitor of nuclear factor kappa-B kinase subunit alpha isoform X1 [K04467; EC 2.7.11.10]
* NFKB2 (102122485): nuclear factor NF-kappa-B p100 subunit isoform X1 [K04469]
* CCND1 (102135329): G1/S-specific cyclin-D1 [K04503]
* STAT3 (102118402): signal transducer and activator of transcription 3 isoform X1 [K04692]
* IRF9 (102142271): interferon regulatory factor 9 isoform X1 [K04693]
* BID (102143226): BH3-interacting domain death agonist isoform X2 [K04726]
* MYD88 (101866832): myeloid differentiation primary response protein MyD88 isoform X1 [K04729]
* IRAK1 (102134829): interleukin-1 receptor-associated kinase 1 isoform X1 [K04730; EC 2.7.11.1]
* IRAK4 (102140231): interleukin-1 receptor-associated kinase 4 isoform X1 [K04733; EC 2.7.11.1]
* NFKBIA (101867458): NF-kappa-B inhibitor alpha [K04734]
* RELA (101867324): transcription factor p65 isoform X1 [K04735]
* IFNAR1 (101926190): interferon alpha/beta receptor 1 isoform X3 [K05130]
* IFNAR2 (102140083): interferon alpha/beta receptor 2 isoform X2 [K05131]
* IL6 (102138971): interleukin-6 precursor [K05405]
* TBK1 (102144774): serine/threonine-protein kinase TBK1 isoform X1 [K05410; EC 2.7.11.10]
* IRF3 (102132745): interferon regulatory factor 3 isoform X1 [K05411]
* 102115289: interferon alpha-17 [K05414]
* 102140303: interferon alpha-1/13 [K05414]
* IFNA8 (102140954): interferon alpha-8 [K05414]
* 102141352: interferon alpha-1/13-like [K05414]
* 102141744: interferon alpha-1/13 [K05414]
* IFNA2 (102142148): interferon alpha-2 [K05414]
* IFNA6 (102143043): interferon alpha-6 [K05414]
* 102144479: interferon alpha-14 [K05414]
* 102144833: interferon alpha-4-like [K05414]
* 102145208: interferon alpha-10 [K05414]
* 102145962: interferon alpha-17 [K05414]
* 102146344: interferon alpha-17-like [K05414]
* 102146717: interferon alpha-17 [K05414]
* 102147079: interferon alpha-17-like [K05414]
* 123569038: interferon alpha-17-like [K05414]
* 135967426: interferon alpha [K05414]
* IFNB1 (102115670): interferon beta [K05415]
* TAP1 (102142346): antigen peptide transporter 1 [K05653; EC 7.4.2.14]
* TAP2 (102143391): antigen peptide transporter 2 [K05654; EC 7.4.2.14]
* ITGAL (102117706): integrin alpha-L isoform X1 [K05718]
* LYN (102118154): tyrosine-protein kinase Lyn isoform X2 [K05854; EC 2.7.10.2]
* SYK (102145713): tyrosine-protein kinase SYK isoform X1 [K05855; EC 2.7.10.2]
* PLCG2 (102117471): 1-phosphatidylinositol 4,5-bisphosphate phosphodiesterase gamma-2 isoform X1 [K05859; EC 3.1.4.11]
* NFKBIE (102130086): NF-kappa-B inhibitor epsilon [K05872]
* RBPJL (102120862): recombining binding protein suppressor of hairless-like protein [K06053]
* RBPJ (102141177): recombining binding protein suppressor of hairless isoform X1 [K06053]
* HES1 (102146862): transcription factor HES-1 [K06054]
* SNW1 (101864794): SNW domain-containing protein 1 isoform X1 [K06063]
* NCOR2 (102140503): nuclear receptor corepressor 2 isoform X1 [K06065]
* CIRSR (102115617): LOW QUALITY PROTEIN: corepressor interacting with RBPJ 1 [K06066]
* 102121501: histone deacetylase 1/2 [K06067; EC 3.5.1.98]
* HDAC1 (102125039): histone deacetylase 1 isoform X1 [K06067; EC 3.5.1.98]
* 102125090: LOW QUALITY PROTEIN: histone deacetylase 1-like [K06067; EC 3.5.1.98]
* 102132397: histone deacetylase 1/2 [K06067; EC 3.5.1.98]
* HDAC2 (102140882): histone deacetylase 2 [K06067; EC 3.5.1.98]
* CD44 (101867504): CD44 antigen isoform X2 [K06256]
* CD3D (102133701): T-cell surface glycoprotein CD3 delta chain isoform X3 [K06450]
* CD3E (102133065): T-cell surface glycoprotein CD3 epsilon chain isoform X1 [K06451]
* CD3G (102134381): T-cell surface glycoprotein CD3 gamma chain isoform X1 [K06452]
* CD247 (102118501): T-cell surface glycoprotein CD3 zeta chain isoform X1 [K06453]
* CD19 (102145514): CD19 molecule [K06465]
* FCER2 (102117108): Fc fragment of IgE receptor II [K06468]
* ICAM1 (102138837): intercellular adhesion molecule 1 [K06490]
* CD58 (102123839): lymphocyte function-associated antigen 3 isoform X1 [K06492]
* RB1 (102145859): retinoblastoma-associated protein isoform X1 [K06618]
* E2F3 (102138138): transcription factor E2F3 isoform X1 [K06620]
* CDKN1B (102117954): cyclin-dependent kinase inhibitor 1B isoform X2 [K06624]
* CDKN1A (102136063): cyclin-dependent kinase inhibitor 1 [K06625]
* CCNE1 (102137714): G1/S-specific cyclin-E1 isoform X1 [K06626]
* CCNE2 (102138564): G1/S-specific cyclin-E2 isoform X3 [K06626]
* CCNA1 (101926559): cyclin-A1 isoform X1 [K06627]
* CCNA2 (102122434): cyclin-A2 [K06627]
* MDM2 (102136323): E3 ubiquitin-protein ligase Mdm2 isoform X1 [K06643; EC 2.3.2.27]
* ADRM1 (102143103): proteasomal ubiquitin receptor ADRM1 isoform X8 [K06691]
* 102116527: HLA class I histocompatibility antigen, alpha chain G-like isoform X1 [K06751]
* 102117143: LOW QUALITY PROTEIN: patr class I histocompatibility antigen, B-1 alpha chain [K06751]
* Mafa (102120132): class I histocompatibility antigen, Gogo-B*0101 alpha chain precursor [K06751]
* MAFA-F (102122138): mamu class I histocompatibility antigen, alpha chain F precursor [K06751]
* Mafa-B (102123548): class I histocompatibility antigen, Gogo-B*0103 alpha chain precursor [K06751]
* Mafa-E (102138874): popy class I histocompatibility antigen, alpha chain E isoform 1 precursor [K06751]
* MAFA-B (102138883): class I histocompatibility antigen, Gogo-B*0103 alpha chain isoform X1 [K06751]
* 102140002: LOW QUALITY PROTEIN: class I histocompatibility antigen, Gogo-B*0103 alpha chain-like [K06751]
* 102141835: class I histocompatibility antigen, Gogo-B*0101 alpha chain isoform X1 [K06751]
* 135964326: MHC class I antigen [K06751]
* 135970329: MHC class I antigen [K06751]
* 135970331: MHC class I antigen [K06751]
* 135970333: MHC class I antigen [K06751]
* 135970336: MHC class I antigen [K06751]
* 135970341: MHC class I antigen [K06751]
* 135970343: MHC class I antigen [K06751]
* 135970345: MHC class I antigen [K06751]
* 102132662: HLA class II histocompatibility antigen, DQ alpha 2 chain [K06752]
* 102133044: HLA class II histocompatibility antigen, DQ beta 1 chain isoform X1 [K06752]
* 102136468: HLA class II histocompatibility antigen, DP beta 1 chain isoform X1 [K06752]
* 102136862: HLA class II histocompatibility antigen, DP alpha 1 chain [K06752]
* Mafa-DOA (102137481): HLA class II histocompatibility antigen, DO alpha chain isoform 1 precursor [K06752]
* Mafa-DMA (102139994): HLA class II histocompatibility antigen, DM alpha chain isoform 1 precursor [K06752]
* Mafa-DMB (102140649): HLA class II histocompatibility antigen, DM beta chain precursor [K06752]
* Mafa-DRB (102140782): HLA class II histocompatibility antigen, DRB1-16 beta chain-like [K06752]
* Mafa-DQA (102141176): HLA class II histocompatibility antigen, DQ alpha 1 chain-like [K06752]
* Mafa-DRB (102141582): HLA class II histocompatibility antigen, DRB1-1 beta chain-like [K06752]
* 102141962: HLA class II histocompatibility antigen, DRB1-10 beta chain-like [K06752]
* 102142740: HLA class II histocompatibility antigen, DR beta 4 chain-like [K06752]
* DRA (102144039): mamu class II histocompatibility antigen, DR alpha chain precursor [K06752]
* 102144414: HLA class II histocompatibility antigen, DR beta 5 chain isoform X1 [K06752]
* DQB1 (102144782): HLA class II histocompatibility antigen, DQ beta 1 chain-like [K06752]
* Mafa-DOB (102145413): HLA class II histocompatibility antigen, DO beta chain precursor [K06752]
* 123572852: H-2 class II histocompatibility antigen, A-D alpha chain-like [K06752]
* 123572854: class II histocompatibility antigen, B-L beta chain-like [K06752]
* 123572909: mamu class II histocompatibility antigen, DR alpha chain-like [K06752]
* 123572910: MHC class II antigen [K06752]
* 135970471: MHC class II antigen [K06752]
* 102118733: putative V-set and immunoglobulin domain-containing-like protein IGHV4OR15-8 [K06856]
* 102122532: immunoglobulin heavy variable 4-4 [K06856]
* 102124047: uncharacterized protein LOC102124047 [K06856]
* 102124737: putative V-set and immunoglobulin domain-containing-like protein IGHV4OR15-8 [K06856]
* 102125506: putative V-set and immunoglobulin domain-containing-like protein IGHV4OR15-8 [K06856]
* 102127638: putative V-set and immunoglobulin domain-containing-like protein IGHV4OR15-8 [K06856]
* 102128954: putative V-set and immunoglobulin domain-containing-like protein IGHV4OR15-8 [K06856]
* 102129333: putative V-set and immunoglobulin domain-containing-like protein IGHV4OR15-8 [K06856]
* 102132406: putative V-set and immunoglobulin domain-containing-like protein IGHV4OR15-8 [K06856]
* 102135686: putative V-set and immunoglobulin domain-containing-like protein IGHV4OR15-8 [K06856]
* 102136084: uncharacterized LOC102136084 [K06856]
* 102136483: uncharacterized LOC102136483 [K06856]
* 102136874: putative V-set and immunoglobulin domain-containing-like protein IGHV4OR15-8 [K06856]
* 102137633: putative V-set and immunoglobulin domain-containing-like protein IGHV4OR15-8 [K06856]
* 102139130: putative V-set and immunoglobulin domain-containing-like protein IGHV4OR15-8 [K06856]
* 102140263: uncharacterized LOC102140263 [K06856]
* 102141453: uncharacterized LOC102141453 [K06856]
* 107128638: immunoglobulin heavy chain [K06856]
* 107130290: uncharacterized protein LOC107130290 [K06856]
* 123574606: uncharacterized protein LOC123574606 [K06856]
* 135971582: immunoglobulin heavy chain [K06856]
* IKBKB (102146604): inhibitor of nuclear factor kappa-B kinase subunit beta isoform X1 [K07209; EC 2.7.11.10]
* IKBKG (102115368): NF-kappa-B essential modulator isoform X1 [K07210]
* 135964355: NF-kappa-B essential modulator isoform X1 [K07210]
* IKBKE (102126428): inhibitor of nuclear factor kappa-B kinase subunit epsilon isoform X1 [K07211; EC 2.7.11.10]
* BTK (102123534): Bruton tyrosine kinase [K07370; EC 2.7.10.2]
* BLNK (102138947): B-cell linker [K07371]
* VIM (101864871): vimentin [K07606]
* B2M (101867173): beta-2-microglobulin isoform X1 [K08055]
* PDIA3 (102146944): protein disulfide-isomerase A3 isoform X1 [K08056; EC 5.3.4.1]
* CALR (102121336): calreticulin [K08057]
* TAPBP (102124831): tapasin isoform X1 [K08058]
* 102117102: cytochrome c [K08738]
* CYCS (102120205): cytochrome c [K08738]
* 102120841: cytochrome c [K08738]
* 102123704: cytochrome c [K08738]
* 102125088: cytochrome c [K08738]
* 102127614: cytochrome c [K08738]
* 102136392: cytochrome c [K08738]
* 102141866: cytochrome c [K08738]
* 107127908: cytochrome c [K08738]
* 107130218: cytochrome c [K08738]
* RELB (102136845): transcription factor RelB isoform X1 [K09253]
* RUNX3 (102140435): runt-related transcription factor 3 [K09279]
* E2F2 (102128093): transcription factor E2F2 isoform X1 [K09389]
* IRF7 (102130894): interferon regulatory factor 7 isoform X2 [K09447]
* TRAF5 (102142772): TNF receptor-associated factor 5 isoform X1 [K09849]
* DDB2 (102124623): DNA damage-binding protein 2 isoform X1 [K10140]
* CCND2 (102119572): G1/S-specific cyclin-D2 isoform X1 [K10151]
* CCND3 (101865999): G1/S-specific cyclin-D3 isoform X1 [K10152]
* TLR2 (102146068): toll-like receptor 2 isoform X1 [K10159]
* NEDD4 (102142897): E3 ubiquitin-protein ligase NEDD4 isoform X1 [K10591; EC 2.3.2.26]
* SEM1 (102147252): 26S proteasome complex subunit SEM1 isoform X1 [K10881]
* JAK1 (102123983): tyrosine-protein kinase JAK1 isoform X1 [K11217; EC 2.7.10.2]
* JAK3 (102134669): tyrosine-protein kinase JAK3 isoform X1 [K11218; EC 2.7.10.2]
* TYK2 (102143094): non-receptor tyrosine-protein kinase TYK2 isoform X2 [K11219; EC 2.7.10.2]
* STAT1 (101925134): signal transducer and activator of transcription 1-alpha/beta isoform X2 [K11220]
* STAT2 (102133020): signal transducer and activator of transcription 2 isoform X1 [K11221]
* SIN3A (102144470): paired amphipathic helix protein Sin3a isoform X1 [K11644]
* USP7 (101926240): ubiquitin carboxyl-terminal hydrolase 7 [K11838; EC 3.4.19.12]
* TNFAIP3 (101867362): tumor necrosis factor alpha-induced protein 3 isoform X2 [K11859; EC 3.4.19.12]
* ISG15 (102119028): ubiquitin-like protein ISG15 isoform X1 [K12159]
* RIGI (102141351): antiviral innate immune response receptor RIG-I isoform X1 [K12646; EC 5.6.2.6]
* MAVS (102132372): mitochondrial antiviral-signaling protein isoform X1 [K12648]
* CXCL10 (102134351): C-X-C motif chemokine 10 [K12671]
* BAK1 (102142357): bcl-2 homologous antagonist/killer isoform X1 [K14021]
* OAS1 (102131636): 2'-5'-oligoadenylate synthase 1 [K14216; EC 2.7.7.84]
* OAS3 (102132016): 2'-5'-oligoadenylate synthase 3 isoform X1 [K14216; EC 2.7.7.84]
* OAS2 (102132392): 2'-5'-oligoadenylate synthase 2 [K14216; EC 2.7.7.84]
* EIF2AK2 (102124745): interferon-induced, double-stranded RNA-activated protein kinase [K16195; EC 2.7.11.1]
* BCL2L11 (102135074): bcl-2-like protein 11 isoform X4 [K16341]
* E2F1 (102146018): transcription factor E2F1 [K17454]
* SAP30 (102130888): histone deacetylase complex subunit SAP30 [K19202]
* SAP30L (102131275): histone deacetylase complex subunit SAP30 [K19202]
* TAPBPL (102138848): tapasin-related protein isoform X1 [K28445]

This pathway is Epstein-Barr virus infection - Macaca fascicularis (crab-eating macaque).
KEGG pathway mcf05169
Class: Human Diseases > Infectious disease: viral

Epstein-Barr virus (EBV) is a gamma-herpes virus that widely infects human populations predominantly at an early age but remains mostly asymptomatic. EBV has been linked to a wide spectrum of human malignancies, including nasopharyngeal carcinoma and other hematologic cancers, like Hodgkin's lymphoma, Burkitt's lymphoma (BL), B-cell immunoblastic lymphoma in HIV patients, and posttransplant-associated lymphoproliferative diseases.  EBV has the unique ability to establish life-long latent infection in primary human B lymphocytes. During latent infection, EBV expresses a small subset of genes, including 6 nuclear antigens (EBNA-1, -2, -3A, -3B, -3C, and -LP), 3 latent membrane proteins (LMP-1, -2A, and -2B), 2 small noncoding RNAs (EBER-1 and 2). On the basis of these latent gene expression, three different latency patterns associated with the types of cancers are recognized.
